# RNA polymerase - Nonlabens tegetincola
KEGG pathway nsd03020
Organism: Nonlabens tegetincola (Prokaryotes > Bacteria > Bacteroidota > Nonlabens)
Genes are placed on KEGG's reference pathway by orthology. The organism may not use every step.
Only part of this genome's gene assignments is listed here.
Class: Genetic Information Processing > Transcription

[Genes]
- BST91_01920: DNA-directed RNA polymerase subunit alpha [K03040; EC 2.7.7.6]
